Nitrogen metabolism in Fragilariopsis cylindrus CCMP1102

Class: Energy metabolism. Proteins placed by automatic annotation (unreviewed entries).

Member: glutamate synthase (NADH) (EC 1.4.1.14). Genes: FRACYDRAFT_167114 (A0A1E7FRF6)
  2 L-glutamate + NAD(+) = L-glutamine + 2-oxoglutarate + NADH + H(+) [RHEA:13753]
Other members. Genes: FRACYDRAFT_225787 (A0A1E7FEN6)
